bile duct cancer
Mus musculus, Rat Genome Database disease ontology annotations

A biliary tract cancer that is located in the bile duct.

Identifier: DOID:4606
Synonyms: bile duct cancers; bile duct tumor; Ca extrahepatic bile ducts; cancer of bile duct; cancer of the bile duct; malignant neoplasm of the extrahepatic bile duct
Parent terms: is a biliary tract cancer; is a Bile Duct Neoplasms
Child terms with annotated genes: bile duct carcinoma (2337)
Further genes annotated only to more specific terms: 2334
Evidence codes: ISO sequence orthology

Genes annotated directly (8):
- Apob (apolipoprotein B): susceptibility, ISO PMID:18296645
- Apoe (apolipoprotein E): susceptibility, ISO PMID:18296645
- Atm (ataxia telangiectasia mutated): ISO from ClinVar PMID:11849780
- Mir31 (microRNA 31): exacerbates, ISO PMID:29860474
- Msh2 (mutS homolog 2): ISO from ClinVar PMID:25741868
- Palb2 (partner and localizer of BRCA2): ISO from ClinVar PMID:25741868
- Pkd1 (polycystin 1, transient receptor potential channel interacting): ISO from ClinVar PMID:12007219
- Tjp1 (tight junction protein 1): ISO PMID:19184677
